MapMan bin: Protein modification > cysteine disulfide formation > mitochondrion > disulfide carrier protein (MIA40)
Species: Tripterygium wilfordii
Database: MapMan bin assignment (PLAZA 5.0)
Identifier: 18.12.3.2
Parent bin: Protein modification > cysteine disulfide formation > mitochondrion

Genes assigned to this bin (1):
- TWI53G1167
